Lipids in Tsukamurella tyrosinosolvens DSM 44234
Subsystem of EMBL GEMs Tsukamurella tyrosinosolvens DSM 44234, a genome-scale metabolic model of Tsukamurella tyrosinosolvens DSM 44234. It holds 5 reactions and 6 genes.
The model file names no subsystems; reactions are grouped by the subsystem or pathway that their identifiers have in BiGG, VMH, KEGG or MetaCyc, so a group may be only a fragment of its pathway.

1. Acetyl CoA C acyltransferase  decanoyl CoA (ACACT5r_1), EC 2.3.1.16
   Acetyl-CoA + Decanoyl CoA <-> 3-Oxododecanoyl-CoA + Coenzyme A  (cytosol)
   Genes: ABUE39_RS09750 [WP_068525076_1]

2. Acetyl CoA C acyltransferase  dodecanoyl CoA (ACACT6r_1)
   Acetyl-CoA + Dodecanoyl CoA n C120CoA <-> 3-Oxotetradecanoyl-CoA + Coenzyme A  (cytosol)
   Genes: ABUE39_RS09750 [WP_068525076_1]

3. Acyl CoA dehydrogenase  2 methylbutnoyl CoA (ACOAD20), EC 1.3.99.2
   O2 + 2 2-Methylbutanoyl-CoA -> 2 H2O + 2 Trans-2-Methylbut-2-enoyl-CoA  (cytosol)
   Genes: ABUE39_RS09740 [WP_068525074_1] or WP_068740945.1 or WP_068741951.1

4. Acyl CoA dehydrogenase  decanoyl CoA (ACOAD4_1), EC 1.1.1, 1.3.99.3
   Nicotinamide adenine dinucleotide + Decanoyl CoA <-> Trans-Dec-2-enoyl-CoA + H+ + Nicotinamide adenine dinucleotide - reduced  (cytosol)
   Genes: ABUE39_RS14235 [WP_068520759_1] or ABUE39_RS18380 [WP_068522261_1]

5. Acyl CoA dehydrogenase  dodecanoyl CoA (ACOAD5_1)
   Nicotinamide adenine dinucleotide + Dodecanoyl CoA n C120CoA <-> H+ + Nicotinamide adenine dinucleotide - reduced + Trans Dodec 2 enoyl CoA  (cytosol)
   Genes: ABUE39_RS14235 [WP_068520759_1] or ABUE39_RS18380 [WP_068522261_1]